# Cell cycle organisation > organelle division > mitochondrion and peroxisome division > mitochondrial fission factor (NETWORK/ELM1)

Organism: Sequoiadendron giganteum
Source: MapMan bin assignment (PLAZA 5.0)

Genes assigned to this bin (2):
- SEGI_06630
- SEGI_37149

Identifier: 13.6.2.4
Parent bin: Cell cycle organisation > organelle division > mitochondrion and peroxisome division
